phosphopantothenate biosynthesis I in Candidatus Gallimonas gallistercoris
Subsystem of SRR22360824_bin.21 (ParkinsonLab/Chicken_microbiome), a genome-scale metabolic model of Candidatus Gallimonas gallistercoris. It holds 3 reactions and 2 genes.

- ATP + Pantetheine → H+ + ADP + Phosphopantetheine in the cytosol. ATP:pantothenate 4'-phosphotransferase (EC 2.7.1.33), encoded by k141_3051_882_1.
- ATP + N-Pantothenoylcysteine → H+ + ADP + (R)-4'-Phosphopantothenoyl-L-cysteine in the cytosol. ATP:pantothenate 4'-phosphotransferase (EC 2.7.1.33), encoded by k141_161872_771_1856.
- ATP + PAN → H+ + ADP + 4-phosphopantothenate in the cytosol. ATP:pantothenate 4'-phosphotransferase (EC 2.7.1.33), no gene assigned.

Genes: k141_3051_882_1, k141_161872_771_1856